EMBL GEMs Deinococcus pimensis DSM 21231: Sulfur metabolism
Organism: Deinococcus pimensis DSM 21231
3 reactions and 1 gene.
The model file names no subsystems; reactions are grouped by the subsystem or pathway that their identifiers have in BiGG, VMH, KEGG or MetaCyc, so a group may be only a fragment of its pathway.

1. FMNH2 dependent monooxygenase
   Reduced FMN + O2 + Taurine → Aminoacetaldehyde + FMN + H+ + H2O + Sulfite  (cytosol)
   Genes: WP_027482747.1

2. Aminoacetaldehyde oxidation
   Aminoacetaldehyde + H2O + NAD+ → Glycine + 2 H+ + NADH  (cytosol)

3. Sulfite reductase (NADPH2), EC 1.8.1.2
   5 H+ + 3 NADPH + Sulfite → 3 H2O + Hydrogen sulfide + 3 NADP+  (cytosol)